One subsystem of AGORA2 Bifidobacterium pseudocatenulatum ERR1022356, a genome-scale metabolic model of Bifidobacterium pseudocatenulatum ERR1022356, version 2.01: 6 reactions and 3 genes.

1. N-acetylglutamate synthase, EC 2.3.1.1
   Acetyl-CoA + L-glutamate → N-acetyl-L-glutamate(2-) + CoA + H+  (cytosol)
   Genes: ERR1022356.contigs.RAST.CDS.924
   MetaNetX MNXR30582

2. N-acetyl-g-glutamyl-phosphate reductase, EC 1.2.1.38
   2-acetamido-5-oxopentanoate + NADP+ + phosphate ⇌ N-acetyl-L-gamma-glutamyl phosphate(3-) + H+ + NADPH  (cytosol)
   Genes: ERR1022356.contigs.RAST.CDS.923
   MetaNetX MNXR571

3. L-Glutamate 5-Semialdehyde Dehydratase (Spontaneous)
   L-Glutamate 5-semialdehyde → 1-Pyrroline-5-carboxylate + H2O + H+  (cytosol)
   Rhea 28237; KEGG R03314; MetaNetX MNXR99897

4. ornithine carbamoyltransferase, EC 2.1.3.3
   Carbamoyl phosphate + Ornithine ⇌ L-citrulline + H+ + phosphate  (cytosol)
   Genes: ERR1022356.contigs.RAST.CDS.927
   MetaNetX MNXR51003

5. Ornithine Decarboxylase, EC 4.1.1.17
   H+ + Ornithine → CO2 + Putrescine  (cytosol)
   Rhea 22967; KEGG R00670; MetaNetX MNXR102209

6. Spermidine Synthase, EC 2.5.1.16
   S-Adenosylmethioninamine + Putrescine → 5-Methylthioadenosine + H+ + Spermidine  (cytosol)
   KEGG R01920; MetaNetX MNXR95860

Subsystem: Urea cycle